One subsystem of EMBL GEMs Gordonia araii NBRC 100433, a genome-scale metabolic model of Gordonia araii NBRC 100433: 3 reactions and 8 genes.
The model file names no subsystems; reactions are grouped by the subsystem or pathway that their identifiers have in BiGG, VMH, KEGG or MetaCyc, so a group may be only a fragment of its pathway.

reaction | equation | compartment | EC | gene rule | PMID
Acetyl-CoA synthase (propionate) | ATP + CoA + Propionate (n-C3:0) => AMP + Propanoyl-CoA + Diphosphate | cytosol | 6.2.1.17 | WP_007321306.1 | -
Propionyl-CoA carboxylase | ATP + Bicarbonate + Propanoyl-CoA => ADP + H+ + (S)-Methylmalonyl-CoA + Phosphate | cytosol | 6.4.1.3 | WP_007323289.1 or (WP_007320835.1 and WP_007322577.1) or (WP_007321068.1 and WP_007322489.1) or (WP_007322488.1 and WP_007322578.1) or (WP_007322577.1 and WP_007322578.1) | -
(S)-Methylmalonate semialdehyde:NAD+ oxidoreductase (CoA-propanoylating) | CoA + NAD+ + (S)-Methylmalonate semialdehyde => CO2 + NADH + Propanoyl-CoA | cytosol | 1.2.1.27 | - | -

Genes: WP_007321306.1, WP_007323289.1, WP_007320835.1, WP_007322577.1, WP_007321068.1, WP_007322489.1, WP_007322488.1, WP_007322578.1

Subsystem: Propanoate metabolism